Phosphatidylglycerol biosynthesis in Clostridium bovifaecis

Class: Phospholipid metabolism. Proteins placed by automatic annotation (unreviewed entries).

Sub-pathway: phosphatidylglycerol from CDP-diacylglycerol
Step 1 of 2: CDP-diacylglycerol--glycerol-3-phosphate 1-phosphatidyltransferase (EC 2.7.8.5). Genes: pgsA (GOM49_08930, A0A6I6ENE7)
  a CDP-1,2-diacyl-sn-glycerol + sn-glycerol 3-phosphate = a 1,2-diacyl-sn-glycero-3-phospho-(1'-sn-glycero-3'-phosphate) + CMP + H(+) [RHEA:12593]
